AMP biosynthesis via de novo pathway in Letharia columbiana

Class: Purine metabolism. Proteins placed by automatic annotation (unreviewed entries).

Sub-pathway: AMP from IMP
Step 1 of 2: adenylosuccinate synthase (EC 6.3.4.4). Genes: HO173_004028 (A0A8H6FZN6)
  IMP + L-aspartate + GTP = N(6)-(1,2-dicarboxyethyl)-AMP + GDP + phosphate + 2 H(+) [RHEA:15753]
